A KEGG organism pathway
Organism: Advenella alkanexedens (Prokaryotes > Bacteria > Betaproteobacteria > Advenella)
Derived from the reference map by orthology, which does not show that the pathway is active here.

Reaction sequence 1 (genes listed for only part of it):
1. D-Galactose <=> alpha-D-Galactose (R10619, EC 5.1.3.3). Catalysed by aldose 1-epimerase: Q3V95_01980.
2. alpha-D-Galactose => alpha-D-Galactose 1-phosphate. Reaction R01092. No gene is listed for this step.
3. alpha-D-Galactose 1-phosphate + UDP-glucose <=> UDP-alpha-D-galactose + D-Glucose 1-phosphate. Reaction R00955. No gene is listed for this step.
4. UDP-alpha-D-galactose <=> UDP-glucose. UDP-glucose <=> UDP-alpha-D-galactose (R00291, EC 5.1.3.2). Catalysed by UDP-glucose 4-epimerase: galE (Q3V95_12250).

Further reactions:
  D-Glucose 1-phosphate <=> UDP-glucose. UTP + D-Glucose 1-phosphate <=> Diphosphate + UDP-glucose (R00289, EC 2.7.7.9). Catalysed by UTP--glucose-1-phosphate uridylyltransferase: galU (Q3V95_12175).
  D-Glucose 1-phosphate <=> alpha-D-Glucose 6-phosphate (R00959, EC 5.4.2.2). Catalysed by phosphomannomutase / phosphoglucomutase: Q3V95_04275.

This pathway is Galactose metabolism - Advenella alkanexedens.
KEGG pathway aaln00052
Class: Metabolism > Carbohydrate metabolism
